7,8-dihydroneopterin triphosphate biosynthesis in Thermus thermophilus HB8

Class: Cofactor biosynthesis. Proteins placed by automatic annotation (unreviewed entries).

Sub-pathway: 7,8-dihydroneopterin triphosphate from GTP
Step 1 of 1: GTP cyclohydrolase I (EC 3.5.4.16). Genes: folE (TTHA1878, Q5SH52)
  GTP + H2O = 7,8-dihydroneopterin 3'-triphosphate + formate + H(+) [RHEA:17473]
